# Histidine metabolism - Saprospira grandis
KEGG pathway sgn00340
Organism: Saprospira grandis (Prokaryotes > Bacteria > Bacteroidota > Saprospira)
Genes are placed on KEGG's reference pathway by orthology. The organism may not use every step.
Class: Metabolism > Amino acid metabolism

[Histidine degradation, histidine => N-formiminoglutamate => glutamate (module M00045, complete in this genome)]
1) L-Histidine => Urocanate. L-Histidine <=> Urocanate + Ammonia (R01168, EC 4.3.1.3). Catalysed by histidine ammonia-lyase: hutH (SGRA_1396).
2) Urocanate => 4-Imidazolone-5-propanoate. 4-Imidazolone-5-propanoate <=> Urocanate + H2O (R02914, EC 4.2.1.49). Catalysed by urocanate hydratase: hutU (SGRA_1684).
3) 4-Imidazolone-5-propanoate => N-Formimino-L-glutamate. 4-Imidazolone-5-propanoate + H2O <=> N-Formimino-L-glutamate (R02288, EC 3.5.2.7). Catalysed by imidazolonepropionase: hutI (SGRA_2388).
4) N-Formimino-L-glutamate => N-Formyl-L-glutamate. Reaction R02286. No gene is listed for this step.
5) N-Formyl-L-glutamate => L-Glutamate. Reaction R00525. No gene is listed for this step.
* Alternative to steps 4-5: N-Formimino-L-glutamate <=> L-Glutamate. 5-Formiminotetrahydrofolate + L-Glutamate <=> Tetrahydrofolate + N-Formimino-L-glutamate (R02287, EC 2.1.2.5). Catalysed by glutamate formiminotransferase / formiminotetrahydrofolate cyclodeaminase: SGRA_0031.

[Further reactions]
* 5-(5-Phospho-D-ribosylaminoformimino)-1-(5-phosphoribosyl)-imidazole-4-carboxamide <=> N-(5'-Phospho-D-1'-ribulosylformimino)-5-amino-1-(5''-phospho-D-ribosyl)-4-imidazolecarboxamide (R04640, EC 5.3.1.16). Catalysed by phosphoribosylformimino-5-aminoimidazole carboxamide ribotide isomerase: hisA (SGRA_2142).
* 3-(Imidazol-4-yl)-2-oxopropyl phosphate <=> L-Histidinol phosphate. L-Histidinol phosphate + 2-Oxoglutarate <=> 3-(Imidazol-4-yl)-2-oxopropyl phosphate + L-Glutamate (R03243, EC 2.6.1.9). Catalysed by histidinol-phosphate aminotransferase: hisC (SGRA_2912).
* Imidazole-4-acetaldehyde => Imidazole-4-acetate. Imidazole-4-acetaldehyde + NAD+ + H2O <=> Imidazole-4-acetate + NADH + H+ (R04065, EC 1.2.1.3). Catalysed by aldehyde dehydrogenase (NAD+): SGRA_2632.

[Modules complete in this genome]
* Histidine degradation, histidine => N-formiminoglutamate => glutamate (M00045)
